Caprolactam degradation - Limnohabitans sp. 63ED37-2
KEGG pathway lih00930
Organism: Limnohabitans sp. 63ED37-2 (Prokaryotes > Bacteria > Betaproteobacteria > Limnohabitans)
The steps and any description are KEGG's general ones. This genome's genes are matched to them by orthology.
Class: Metabolism > Xenobiotics biodegradation and metabolism

Reactions:
Adipyl-CoA => 5-Carboxy-2-pentenoyl-CoA. Adipyl-CoA + FAD <=> 5-Carboxy-2-pentenoyl-CoA + FADH2 (R06943, EC 1.3.99.-). Catalysed by acyl-CoA dehydrogenase: mmgC_8 (L63ED372_02966).
5-Carboxy-2-pentenoyl-CoA => (3S)-3-Hydroxyadipyl-CoA. 5-Carboxy-2-pentenoyl-CoA + H2O <=> (3S)-3-Hydroxyadipyl-CoA (R06942, EC 4.2.1.17). Catalysed by 3-hydroxyacyl-CoA dehydrogenase / enoyl-CoA hydratase / 3-hydroxybutyryl-CoA epimerase: fadB_1 (L63ED372_00605).
(3S)-3-Hydroxyadipyl-CoA => 3-Oxoadipyl-CoA. (3S)-3-Hydroxyadipyl-CoA + NAD+ <=> 3-Oxoadipyl-CoA + NADH + H+ (R06941, EC 1.1.1.35). Catalysed by 3-hydroxyacyl-CoA dehydrogenase / enoyl-CoA hydratase / 3-hydroxybutyryl-CoA epimerase: fadB_1.
Cyclohexyl isocyanide => N-Cyclohexylformamide. N-Cyclohexylformamide <=> Cyclohexyl isocyanide + H2O (R05771, EC 4.2.1.103). Catalysed by cyclohexyl-isocyanide hydratase: inhA (L63ED372_02726).
Cyclohexane => Cyclohexanol. Cyclohexane + Oxygen + NADH + H+ <=> Cyclohexanol + NAD+ + H2O (R06945, EC 1.14.15.3). Catalysed by alkane 1-monooxygenase: alkB (L63ED372_00180).
